Organism: Candidatus Ishikawaella capsulata Mpkobe. Proteins placed by automatic annotation (unreviewed entries).

Sub-pathway: L-seryl-tRNA(Sec) from L-serine and tRNA(Sec)
Step 1 of 1: serine--tRNA ligase (EC 6.1.1.11). Genes: serS (ICMP_066, C5WC76)
  tRNA(Sec) + L-serine + ATP = L-seryl-tRNA(Sec) + AMP + diphosphate + H(+) [RHEA:42580]
  tRNA(Ser) + L-serine + ATP = L-seryl-tRNA(Ser) + AMP + diphosphate + H(+) [RHEA:12292]

Pathway: selenocysteinyl-tRNA(Sec) biosynthesis (aminoacyl-trna biosynthesis) in Candidatus Ishikawaella capsulata Mpkobe.
